Organism: Streptomyces gardneri. Proteins placed by automatic annotation (unreviewed entries).

Sub-pathway: 4-amino-2-methyl-5-diphosphomethylpyrimidine from 5-amino-1-(5-phospho-D-ribosyl)imidazole
Step 2 of 3: hydroxymethylpyrimidine kinase (EC 2.7.1.49); phosphooxymethylpyrimidine kinase (EC 2.7.4.7). Genes: thiD (SGA01_78580, A0A4Y3RZL0)
  4-amino-5-hydroxymethyl-2-methylpyrimidine + ATP = 4-amino-2-methyl-5-(phosphooxymethyl)pyrimidine + ADP + H(+) [RHEA:23096]
  4-amino-2-methyl-5-(phosphooxymethyl)pyrimidine + ATP = 4-amino-2-methyl-5-(diphosphooxymethyl)pyrimidine + ADP [RHEA:19893]

Sub-pathway: thiamine phosphate from 4-amino-2-methyl-5-diphosphomethylpyrimidine and 4-methyl-5-(2-phosphoethyl)-thiazole
Step 1 of 1: thiamine phosphate synthase (EC 2.5.1.3). Genes: thiE (SGA01_23250, A0A4Y3RLL4)
  4-methyl-5-(2-phosphooxyethyl)-thiazole + 4-amino-2-methyl-5-(diphosphooxymethyl)pyrimidine + H(+) = thiamine phosphate + diphosphate [RHEA:22328]
  2-(2-carboxy-4-methylthiazol-5-yl)ethyl phosphate + 4-amino-2-methyl-5-(diphosphooxymethyl)pyrimidine + 2 H(+) = thiamine phosphate + CO2 + diphosphate [RHEA:47848]
  2-[(2R,5Z)-2-carboxy-4-methylthiazol-5(2H)-ylidene]ethyl phosphate + 4-amino-2-methyl-5-(diphosphooxymethyl)pyrimidine + 2 H(+) = thiamine phosphate + CO2 + diphosphate [RHEA:47844]

Sub-pathway: thiamine diphosphate from thiamine phosphate
Step 1 of 1: thiamine-phosphate kinase (EC 2.7.4.16). Genes: thiL (SGA01_78590, A0A4Y3RY19)
  thiamine phosphate + ATP = thiamine diphosphate + ADP [RHEA:15913]

Not placed at a step:
Member: glycine oxidase (EC 1.4.3.19). Genes: thiO (SGA01_23220, A0A4Y3RJ72)
  glycine + O2 + H2O = glyoxylate + H2O2 + NH4(+) [RHEA:11532]
Member: phosphomethylpyrimidine synthase (EC 4.1.99.17). Genes: thiC (SGA01_53500, A0A4Y3RQE5)
  5-amino-1-(5-phospho-beta-D-ribosyl)imidazole + S-adenosyl-L-methionine = 4-amino-2-methyl-5-(phosphooxymethyl)pyrimidine + CO + 5'-deoxyadenosine + formate + L-methionine + 3 H(+) [RHEA:24840]
Member: thiazole synthase (EC 2.8.1.10). Genes: thiG (SGA01_23200, A0A4Y3RGD6)
  [ThiS sulfur-carrier protein]-C-terminal-Gly-aminoethanethioate + 2-iminoacetate + 1-deoxy-D-xylulose 5-phosphate = [ThiS sulfur-carrier protein]-C-terminal Gly-Gly + 2-[(2R,5Z)-2-carboxy-4-methylthiazol-5(2H)-ylidene]ethyl phosphate + 2 H2O + H(+) [RHEA:26297]

Pathway: thiamine diphosphate biosynthesis (cofactor biosynthesis) in Streptomyces gardneri.
